microRNA family: miR-155 (seed UAAUGCU)
Species: Macaca mulatta
Database: TargetScanHuman 8.0
Description: Members: mml-miR-155 UUAAUGCUAAUCGUGAUAGGGGU
Method: default predictions from seed matches in 3' UTRs; a lower score predicts stronger repression; sites lie in this species' sequence aligned to the human 3' UTR, and genes are matched by the human symbol

Cumulative weighted context++ score -0.4 or lower (46):
ACTA1, ACTL7A, AICDA, ARID2, BACH1, CD274, CDX1, CEBPB, CSNK1A1, CYB561D1, DET1, DYNC1I1, EN2, ETS1, FGF7, FOS, FUT9, G2E3, GABRA1, H3-3A, HERC4, IAPP, JARID2, MAP3K10, MBNL3,
MYB, PICALM, RAB11FIP2, RGP1, RNF123, RPS6KB1, RTKN2, SOCS1, SOX1, TCF4, TCF7L2, TM6SF1, TMEM200C, TSHZ3, VMA21, WEE1, WWC1, ZIC3, ZNF385D, ZNF407, ZNF652

Score from -0.4 to -0.2 (145):
SLC30A5, PKIA, GDF6, CNIH1, NAA50, LRRC59, IKBKE, RPS6KA3, KDM5B, PKN2, FLJ20373, USP8, CA13, ELK3, MGP, SAMD12, CKAP5, GMCL1, TRIM23, INADL, CARD11, SMAD1, IL6ST, TP53INP1, C5orf64,
LOC100424899, RAPGEF2, TCIM, MBTD1, KLF3, RP11-195F19.5, BCL10, FOSL2, CTLA4, TBR1, QKI, TAPT1, TRMT1L, SOCS5, PDSS2, SPPL2C, TAOK1, NFIA, RAB3B, NR1H3, STRN3, KIF3A, SGIP1, INSIG2, MAP1LC3B,
XRN1, FOXO3, SCG2, ATP6V1G1, LCA5, C9orf78, METTL21A, RELA, NKX3-1, C7orf71, SALL1, PAXBP1, HIF1A, ATXN1L, SPRED1, TCEB1, NRG3, HNRNPA3, MEF2A, KCTD3, FGF9, DHX40, SMARCA4, CHAF1A, SMIM13,
BSDC1, SYT10, UPP2, CSF1R, CDC73, VTI1B, COL21A1, FBXO30, VAV3, BAG5, E2F2, FBXL17, OLFML3, SATB1, KIAA0087, HBP1, PODN, LSM14A, XKR4, MYO1D, CBFB, GNA13, WBP1L, KRAS, MEIS1,
PRKD1, CREBRF, TMEM33, MYO10, CSNK1G2, MYBL1, ZBTB38, PEA15, TAB2, C10orf12, ZNF703, NGEF, S1PR1, MTREX, CAMK4, DUSP14, MIDN, RBAK, SETD7, ZNF618, VEZF1, TRIM32, ETV3, ZFP36L2, SLC33A1,
CACUL1, C2H3orf18, LCORL, RSPO2, ZPLD1, SPTSSA, FAM135A, HIVEP2, CEP41, BRWD3, C8orf44-SGK3, RAB5C, ZC2HC1C, USP38, DMTF1, TSSK1B, SGK3, PRKAR1A, BPIFB2, LDLRAD4

Score weaker than -0.2, or not scored (347):
AAK1, ABCB11, ABHD2, ACVR1, ACVR2A, ACVR2B, ADAM10, AGAP1, AGFG1, AGO3, AGO4, AHCYL2, ALG6, ANKFY1, APC, ARID4A, ARL5B, ARRB2, ASTN1, ASXL2, ATAD2B, ATP6V1C1, BAIAP2L1, BCORL1, BDNF,
BLTP3B, BNC2, BRD1, BRWD1, BTBD3, C1GALT1, C2H3orf70, C6orf89, C7H15orf61, C9orf69, CAB39, CACNA1C, CACNA2D1, CACNB4, CARHSP1, CASD1, CBFA2T2, CBL, CC2D1B, CD47, CD99L2, CDC37, CDC42EP1, CDH4, CHD7,
CHD8, CHD9, CLCC1, CLCN5, CLDN1, CLPB, CNGB3, COLGALT1, COPS3, CPEB4, CREB1, CSF2RB, CSRNP2, CTDSPL2, CTTNBP2NL, CXorf23, CYP7B1, DCUN1D3, DENR, DHFR, DNAJB1, DNLZ, DOCK11, DOK6, DUSP7,
EBF1, EBF3, ECT2L, EEF2, EEFSEC, EHD1, EHF, EIF5B, ELAVL2, ELAVL4, ELF4, ELL2, EMP2, ENTPD5, ENTPD7, EPAS1, EPC2, ERN1, ETNK2, ETV1, EXOSC7, F13A1, FAM168A, FBXO11, FBXO22,
FBXO33, FGF13, FLT1, FOXK1, FOXP1, FTO, FUBP1, FXR1, FYRD1, FZD5, G3BP1, G3BP2, GABRB2, GATA3, GATAD2B, GOLGA3, GPD1L, GPM6B, GPR137B, GRIN2A, GRIP1, GRSF1, GSK3B, HAUS6, HCFC2,
HECW1, HELZ, HHIP, HINT3, HMGCS1, HOOK1, HYCC1, ICOSLG, IL17RB, IL6R, INKA2, INPP5D, IRF2BP2, ISCA2, ITK, JADE1, KANSL1, KBTBD2, KCNA1, KCTD7, KDM2A, KDM3A, KDM7A, KIF26B, KIF6,
KPNA1, KSR1, LCOR, LETMD1, LNX2, LOC704637, LOC706619, LRATD1, LRP12, LRP1B, LRRC40, LRRC8B, LZIC, MAFB, MAP2K1, MAP3K7, MARK2, MBD5, MCTP1, MEX3B, MFAP3, MID2, MIER3, MLTK, MLYCD,
MMP16, MORC3, MPEG1, MSH6, MSI2, MYLK, MYLK4, MYPN, N4BP1, NAV3, NBEAL1, NFASC, NFAT5, NFIB, NFYA, NOVA1, NPHP3, NR2F2, NR3C2, NSA2, NUDT4, NUP43, NXN, OSBPL2, OTUB2,
PALLD, PAM, PANK1, PARD3B, PCDH17, PCSK9, PDE12, PDE3A, PDE7A, PDE9A, PDS5A, PEG3, PELI1, PHC2, PHF21B, PIAS1, PIK3CA, PLAG1, PLCE1, PLD5, PLEKHG3, PPP1R3A, PPTC7, PRDM5, PRMT9,
PROX1, PSKH1, PSMG1, PTAR1, PTPN4, PTPRD, PTPRJ, PURB, RAB30, RAPGEF4, RAPH1, RBMS3, RCOR1, RDX, RELCH, REPS2, RFX3, RHEB, RHOQ, RICTOR, RLIM, RNF111, RNF149, RORA, RPS6KA5,
RPTOR, RREB1, RSRC2, S100PBP, SACK1D, SAP30L, SATB2, SCML2, SCN1A, SEC61A2, SEMA5A, SERTAD2, SESN3, SH3PXD2A, SHANK2, SHH, SIM2, SIRT1, SKI, SLA, SLC12A6, SLC2A12, SLC35F5, SMAD2, SMAD5,
SMARCAD1, SMNDC1, SMTNL1, SMUG1, SMURF2, SOCS6, SOS1, SOX11, SP3, SPIN1, SPIN3, SPOCK1, SPTY2D1, SRCAP, ST8SIA2, STARD8, STON1, STXBP5L, SUFU, SWSAP1, SYVN1, TADA2B, TBC1D15, TBCK, TBX20,
TCF12, TCHP, TENM3, TFDP2, TGFBR2, THAP6, TIA1, TLCD5, TM9SF3, TMF1, TNIK, TOMM34, TPD52, TRAF3, TRIM44, TSPAN14, UBN2, UBQLN2, UBR1, UBTD2, ULK2, UQCR11, USP14, USP48, USP9X,
UST, VCF1, VPS13B, VTI1A, WDR41, WNK1, WNK3, XIAP, ZBTB16, ZBTB18, ZBTB20, ZBTB39, ZC3H12B, ZDHHC20, ZFP3, ZMYM2, ZMYND11, ZNF236, ZNF518B, ZNF644, ZNRF3, ZSWIM6
